Phosphatidylethanolamine biosynthesis in Stylophora pistillata

Class: Phospholipid metabolism. Proteins placed by automatic annotation (unreviewed entries).

Sub-pathway: phosphatidylethanolamine from CDP-diacylglycerol
Step 2 of 2: phosphatidylserine decarboxylase (EC 4.1.1.65). Genes: Pisd (AWC38_SpisGene6802, A0A2B4SHB8)
  a 1,2-diacyl-sn-glycero-3-phospho-L-serine + H(+) = a 1,2-diacyl-sn-glycero-3-phosphoethanolamine + CO2 [RHEA:20828]

Not placed at a step:
Other members. Genes: Pcyt2 (AWC38_SpisGene6795, A0A2B4SHD6)
